Valine, leucine and isoleucine degradation in Glaciecola sp. (strain 4H-3-7+YE-5)
Subsystem of Path2Models BMID000000140999, a genome-scale metabolic model of Glaciecola sp. (strain 4H-3-7+YE-5). It holds 34 reactions and 41 genes.
The model assigns no subsystems; reactions are grouped by the KEGG pathway of their KEGG reaction, so a group may be only a fragment of its pathway. Arrows are two-way because the pipeline did not curate directions.

reaction | equation | compartment | EC | gene rule | PMID
MNXR3946_i: succinyl-CoA:acetoacetate CoA-transferase | acetoacetate + succinyl-CoA(5-) <=> acetoacetyl-CoA(4-) + succinate(2-) | intracellular | 2.8.3.5 | Glaag_2712 or Glaag_2713 | -
MNXR341_i: Acetyl-CoA:acetyl-CoA C-acetyltransferase | CoA + acetoacetyl-CoA(4-) <=> 2 acetyl-CoA(4-) | intracellular | 2.3.1.16, 2.3.1.9 | Glaag_1403 or Glaag_2028 or Glaag_3896 | -
MNXR2984_i: (S)-3-hydroxy-3-methylglutaryl-CoA acetoacetate-lyase (acetyl-CoA-forming) | acetoacetate + acetyl-CoA(4-) <=> (3S)-3-hydroxy-3-methylglutaryl-CoA(5-) | intracellular | 4.1.3.4 | Glaag_1397 or Glaag_1540 or MetaCyc_GH3Q_1438_MONOMER | -
MNXR31881_i: (S)-3-Hydroxy-3-methylglutaryl-CoA hydro-lyase (trans-3-methylglutaconyl-CoA-forming) | H2O + 3-methylglutaconyl-CoA <=> (3S)-3-hydroxy-3-methylglutaryl-CoA(5-) | intracellular | 4.2.1.18 | Glaag_1399 or MetaCyc_GH3Q_1440_MONOMER | -
MNXR342_i: acetyl-CoA:propanoyl-CoA 2-C-acetyltransferase | CoA + 2-methylacetoacetyl-CoA(4-) <=> acetyl-CoA(4-) + propionyl-CoA(4-) | intracellular | 2.3.1.16, 2.3.1.9 | Glaag_0393 or Glaag_2669 or Glaag_4106 | -
MNXR3609_i: (S)-Methylmalonate semialdehyde:NAD+ oxidoreductase (CoA-propanoylating) | CoA + NAD(+) + (S)-methylmalonate semialdehyde <=> NADH(2-) + CO(2) + propionyl-CoA(4-) | intracellular | 1.2.1.27 | Glaag_3461 | -
MNXR60447_i: R07603 | 2 H(+) + (S)-3-methyl-2-oxovalerate + Thiamine diphosphate <=> CO(2) + 2-Methyl-1-hydroxybutyl-TPP | intracellular | 1.2.4.4 | Glaag_2231 or Glaag_2232 or Glaag_0998 or Glaag_2230 | -
MNXR60448_i: R07604 | H(+) + [Dihydrolipoyllysine-residue (2-methylpropanoyl)transferase] S-(2-methylbutanoyl)dihydrolipoyllysine + Thiamine diphosphate <=> 2-Methyl-1-hydroxybutyl-TPP + Enzyme N6-(lipoyl)lysine | intracellular | 1.2.4.4 | Glaag_2231 or Glaag_2232 or Glaag_0998 or Glaag_2230 | -
MNXR60456_i: enzyme N6-(dihydrolipoyl)lysine:NAD+ oxidoreductase | H(+) + NADH(2-) + Enzyme N6-(lipoyl)lysine <=> dihydrolipoylprotein + NAD(+) | intracellular | 1.8.1.4 | Glaag_0998 or Glaag_1782 or Glaag_1783 or Glaag_2230 or Glaag_2231 or Glaag_2232 or Glaag_0999 or Glaag_1000 | -
MNXR59455_i: (S)-2-methylbutanoyl-CoA:enzyme N6-(dihydrolipoyl)lysine S-(2-methylbutanoyl)transferase | dihydrolipoylprotein + 2-methylbutanoyl-CoA <=> CoA + [Dihydrolipoyllysine-residue (2-methylpropanoyl)transferase] S-(2-methylbutanoyl)dihydrolipoyllysine | intracellular | 2.3.1.168 | Glaag_2230 or Glaag_0998 or Glaag_2231 or Glaag_2232 | -
MNXR15106_i: 2-methylpropanoyl-CoA:enzyme N6-(dihydrolipoyl)lysine S-(2-methylpropanoyl)transferase | dihydrolipoylprotein + isobutyryl-CoA <=> CoA + [Dihydrolipoyllysine-residue (2-methylpropanoyl)transferase] S-(2-methylpropanoyl)dihydrolipoyllysine | intracellular | 2.3.1.168 | Glaag_2230 | -
MNXR60444_i: R07600 | H(+) + [Dihydrolipoyllysine-residue (2-methylpropanoyl)transferase] S-(2-methylpropanoyl)dihydrolipoyllysine + Thiamine diphosphate <=> 2-Methyl-1-hydroxypropyl-TPP + Enzyme N6-(lipoyl)lysine | intracellular | 1.2.4.4 | Glaag_2231 or Glaag_2232 | -
MNXR60443_i: R07599 | 2 H(+) + 3-methyl-2-oxobutanoate + Thiamine diphosphate <=> CO(2) + 2-Methyl-1-hydroxypropyl-TPP | intracellular | 1.2.4.4 | Glaag_2231 or Glaag_2232 | -
MNXR60445_i: R07601 | 2 H(+) + 4-methyl-2-oxopentanoate + Thiamine diphosphate <=> CO(2) + 3-Methyl-1-hydroxybutyl-TPP | intracellular | 1.2.4.4 | Glaag_2231 or Glaag_2232 | -
MNXR60446_i: R07602 | H(+) + [Dihydrolipoyllysine-residue (2-methylpropanoyl)transferase] S-(3-methylbutanoyl)dihydrolipoyllysine + Thiamine diphosphate <=> 3-Methyl-1-hydroxybutyl-TPP + Enzyme N6-(lipoyl)lysine | intracellular | 1.2.4.4 | Glaag_2231 or Glaag_2232 | -
MNXR15557_i: 3-methylbutanoyl-CoA:enzyme N6-(dihydrolipoyl)lysine S-(3-methylbutanoyl)transferase | dihydrolipoylprotein + isovaleryl-CoA <=> CoA + [Dihydrolipoyllysine-residue (2-methylpropanoyl)transferase] S-(3-methylbutanoyl)dihydrolipoyllysine | intracellular | 2.3.1.168 | Glaag_2230 | -
MNXR15507_i: (3R)-beta-leucine:NAD+ oxidoreductase(deaminating) | H2O + (3R)-beta-leucine zwitterion + NAD(+) <=> H(+) + NADH(2-) + NH4(+) + 3-oxo-4-methylpentanoate | intracellular | 1.4.1.9 | Glaag_1333 | -
MNXR5732_i: L-leucine:NAD+ oxidoreductase (deaminating) | H(+) + NADH(2-) + NH4(+) + 4-methyl-2-oxopentanoate <=> L-leucine zwitterion + H2O + NAD(+) | intracellular | 1.4.1.9 | Glaag_1333 or Glaag_1437 | -
MNXR31792_i: L-Leucine:2-oxoglutarate aminotransferase | 4-methyl-2-oxopentanoate + L-glutamate <=> L-leucine zwitterion + 2-oxoglutarate | intracellular | 2.6.1.42, 2.6.1.6, 2.6.1.67 | Glaag_1437 or Glaag_1333 or MetaCyc_GH3Q_1482_MONOMER | -
MNXR32586_i: L-Valine:2-oxoglutarate aminotransferase | 3-methyl-2-oxobutanoate + L-glutamate <=> L-valine zwitterion + 2-oxoglutarate | intracellular | 2.6.1.42, 2.6.1.6 | Glaag_1437 or Glaag_1333 or Glaag_2234 or MetaCyc_GH3Q_1482_MONOMER | -
MNXR31743_i: L-Isoleucine:2-oxoglutarate aminotransferase | 2-oxoglutarate + L-isoleucine zwitterion <=> (S)-3-methyl-2-oxovalerate + L-glutamate | intracellular | 2.6.1.42, 2.6.1.67 | Glaag_1437 or Glaag_1333 or MetaCyc_GH3Q_1482_MONOMER | -
MNXR5949_i: L-Isoleucine:oxygen oxidoreductase (deaminating) | H2O + L-isoleucine zwitterion + dioxygen <=> NH4(+) + hydrogen peroxide + (S)-3-methyl-2-oxovalerate | intracellular | 1.4.3.2 | Glaag_1437 | -
MNXR14818_i: L-Valine:NAD+ oxidoreductase(deaminating) | H(+) + NADH(2-) + NH4(+) + 3-methyl-2-oxobutanoate <=> L-valine zwitterion + H2O + NAD(+) | intracellular | 1.4.1.23, 1.4.1.9 | Glaag_1333 or Glaag_1437 or Glaag_2234 | -
MNXR2960_i: 3-Hydroxy-2-methylpropanoate:NAD+ oxidoreductase | 3-hydroxy-2-isobutyrate + NAD(+) <=> H(+) + NADH(2-) + (S)-methylmalonate semialdehyde | intracellular | 1.1.1.31, 1.1.1.35 | Glaag_2668 or Glaag_4107 or Glaag_3458 or MetaCyc_GH3Q_3535_MONOMER | -
MNXR15472_i: (S)-Methylmalonate semialdehyde:NAD+ oxidoreductase | H2O + NAD(+) + (S)-methylmalonate semialdehyde <=> 2 H(+) + NADH(2-) + methylmalonate(2-) | intracellular | 1.2.1.3 | Glaag_1861 | -
MNXR2909_i: (2S,3S)-3-hydroxy-2-methylbutanoyl-CoA:NAD+ oxidoreductase | H(+) + NADH(2-) + 2-methylacetoacetyl-CoA(4-) <=> (2S,3S)-3-hydroxy-2-methylbutanoyl-CoA(4-) + NAD(+) | intracellular | 1.1.1.178, 1.1.1.35 | Glaag_2668 or Glaag_4107 | -
MNXR1873_i: (2S,3S)-3-Hydroxy-2-methylbutanoyl-CoA hydro-liase | H2O + 2-methylbut-2-enoyl-CoA <=> (2S,3S)-3-hydroxy-2-methylbutanoyl-CoA(4-) | intracellular | 4.2.1.17 | Glaag_0658 or Glaag_2668 or Glaag_3024 or Glaag_4107 | -
MNXR30457_i: L-3-amino-isobutanoate:2-oxoglutarate aminotransferase | 2-oxoglutarate + (S)-3-aminoisobutyric acid zwitterion <=> L-glutamate + (S)-methylmalonate semialdehyde | intracellular | 2.6.1.22 | MetaCyc_GH3Q_4223_MONOMER | -
MNXR35990_i: 3-Methylcrotonoyl-CoA:carbon-dioxide ligase (ADP-forming) | H(+) + ADP + phosphate + 3-methylglutaconyl-CoA <=> ATP + 3-methylbut-2-enoyl-CoA + bicarbonate | intracellular | 6.4.1.4 | Glaag_1398 or Glaag_1400 | -
MNXR5605_i: 3-Hydroxyisopentyl-CoA hydro-lyase | H2O + 3-methylbut-2-enoyl-CoA <=> 3-hydroxyisovaleryl-CoA | intracellular | 4.2.1.17 | Glaag_0658 or Glaag_2668 or Glaag_3024 or Glaag_4107 | -
MNXR54968_i: 3-methylbutanoyl-CoA:(acceptor) 2,3-oxidoreductase | H(+) + isovaleryl-CoA + FAD <=> H(+) + FADH2 + 3-methylbut-2-enoyl-CoA | intracellular | 1.3.8.4, 1.3.8.7, 1.3.99.10, 1.3.99.3 | Glaag_1401 or Glaag_0366 or Glaag_0368 or Glaag_1795 | -
MNXR32870_i: (S)-3-Hydroxyisobutyryl-CoA hydro-lyase | H2O + methacrylyl-CoA <=> (S)-3-hydroxyisobutyryl-CoA | intracellular | 4.2.1.17 | Glaag_0658 or Glaag_2668 or Glaag_3024 or Glaag_4107 | -
MNXR59384_i: 2-methylpropanoyl-CoA:(acceptor) 2,3-oxidoreductase | AH2 + methacrylyl-CoA <=> isobutyryl-CoA + an oxidized electron acceptor | intracellular | 1.3.8.1, 1.3.8.7, 1.3.99.-, 1.3.99.12 | Glaag_0366 or Glaag_0368 or Glaag_1795 or Glaag_2125 | -
MNXR57763_i: (S)-2-methylbutanoyl-CoA:acceptor 2,3-oxidoreductase | AH2 + 2-methylbut-2-enoyl-CoA <=> 2-methylbutanoyl-CoA + an oxidized electron acceptor | intracellular | 1.3.8.1, 1.3.8.7, 1.3.99.12, 1.3.99.2, 1.3.99.3 | Glaag_0366 or Glaag_0368 or Glaag_1795 or Glaag_2125 | -

Genes: Glaag_0998, Glaag_1782, Glaag_1783, Glaag_2230, Glaag_2231, Glaag_2232, Glaag_0999, Glaag_1000, Glaag_1403, Glaag_2028, Glaag_3896, Glaag_1397, Glaag_1540, MetaCyc_GH3Q_1438_MONOMER, Glaag_2712, Glaag_2713, Glaag_1333, Glaag_1399, MetaCyc_GH3Q_1440_MONOMER, Glaag_1398, Glaag_1400, Glaag_0658, Glaag_2668, Glaag_3024, Glaag_4107, Glaag_1401, Glaag_0366, Glaag_0368, Glaag_1795, Glaag_1437, Glaag_2234, MetaCyc_GH3Q_1482_MONOMER, Glaag_0393, Glaag_2669, Glaag_4106, Glaag_3458, MetaCyc_GH3Q_3535_MONOMER, Glaag_1861, Glaag_3461, Glaag_2125, MetaCyc_GH3Q_4223_MONOMER